Response to Drought

Organism: Olea europaea
Source: Plant Reactome R-OEU-9623744

Inferred computationally, by protein orthology, from the curated rice pathway; names of forms and residue numbers follow that pathway's proteins.

Parent pathway: Responses to stimuli: abiotic stimuli and stresses
Sub-pathways:
- HSFA7/ HSFA6B-regulatory network-induced by drought and ABA.
- Abscisic acid (ABA) mediated signaling

Members (sub-pathways included) (27): OE9A001367, OE9A001451, OE9A009431, OE9A009837, OE9A017335, OE9A029748, OE9A033363, OE9A037893, OE9A038727, OE9A042457, OE9A042612, OE9A047064, OE9A053514, OE9A056993, OE9A057947, OE9A060402, OE9A060891, OE9A064812, OE9A069952, OE9A074005, OE9A076388, OE9A081712, OE9A088701, OE9A090489, OE9A099194, OE9A101649, OE9A118246